D-glycero-D-manno-heptose 7-phosphate biosynthesis in Chloroflexus aurantiacus J-10-fl

Class: Carbohydrate biosynthesis. Proteins placed by automatic annotation (unreviewed entries).

Sub-pathway: D-glycero-alpha-D-manno-heptose 7-phosphate and D-glycero-beta-D-manno-heptose 7-phosphate from sedoheptulose 7-phosphate
Step 1 of 1: D-sedoheptulose-7-phosphate isomerase (EC 5.3.1.28). Genes: gmhA (Caur_0279, A9WCW2)
  2 D-sedoheptulose 7-phosphate = D-glycero-alpha-D-manno-heptose 7-phosphate + D-glycero-beta-D-manno-heptose 7-phosphate [RHEA:27489]
